EMBL GEMs Arthrobacter enclensis NIO 1008: Anaplerotic Reactions
Organism: Arthrobacter enclensis NIO 1008
8 reactions and 9 genes.
The model file names no subsystems; reactions are grouped by the subsystem or pathway that their identifiers have in BiGG, VMH, KEGG or MetaCyc, so a group may be only a fragment of its pathway.

1. Isocitrate lyase, EC 4.1.3.1
   Isocitrate -> Glyoxylate + Succinate  (cytosol)
   Genes: WP_058269600.1

2. Malate synthase, EC 2.3.3.9
   Acetyl-CoA + Glyoxylate + H2O -> CoA + H+ + L-Malate  (cytosol)
   Genes: WP_058267656.1

3. Malic enzyme (NAD), EC 1.1.1.39
   L-Malate + NAD+ -> CO2 + NADH + Pyruvate  (cytosol)
   Genes: WP_058269336.1

4. Malic enzyme (NADP), EC 1.1.1.40
   L-Malate + NADP+ -> CO2 + NADPH + Pyruvate  (cytosol)
   Genes: WP_058267655.1 or WP_058269336.1

5. Inorganic diphosphatase, EC 3.6.1.1
   H2O + Diphosphate -> H+ + 2 Phosphate  (cytosol)
   Genes: WP_058268278.1 or WP_058268652.1 or WP_082642019.1

6. Inorganic triphosphatase, EC 3.6.1.25
   H2O + Inorganic triphosphate -> H+ + Phosphate + Diphosphate  (cytosol)
   Genes: WP_058268652.1

7. Phosphoenolpyruvate carboxylase, EC 4.1.1.31
   CO2 + H2O + Phosphoenolpyruvate -> H+ + Oxaloacetate + Phosphate  (cytosol)
   Genes: WP_058268873.1

8. Phosphoenolpyruvate carboxykinase, EC 4.1.1.49
   ATP + Oxaloacetate -> ADP + CO2 + Phosphoenolpyruvate  (cytosol)
   Genes: WP_058268823.1